One subsystem of EMBL GEMs Listeria fleischmannii subsp coloradonensis TTU M1 001, a genome-scale metabolic model of Listeria fleischmannii subsp coloradonensis TTU M1 001: 9 reactions and 3 genes.
The model file names no subsystems; reactions are grouped by the subsystem or pathway that their identifiers have in BiGG, VMH, KEGG or MetaCyc, so a group may be only a fragment of its pathway.

1. Deoxycytidine kinase, EC 2.7.1.145, 2.7.1.213, 2.7.1.74
   ATP + Deoxycytidine -> ADP + DCMP + H+  (cytosol)
   Genes: WP_007546877.1

2. NAD kinase  GTP, EC 2.7.1.23
   GTP + NAD+ -> GDP + H+ + NADP+  (cytosol)
   Genes: WP_007472195.1

3. NAD kinase  dATP, EC 2.7.1.23
   DATP + NAD+ -> DADP + H+ + NADP+  (cytosol)
   Genes: WP_007472195.1

4. NAD kinase  dGTP, EC 2.7.1.23
   DGTP + NAD+ -> DGDP + H+ + NADP+  (cytosol)
   Genes: WP_007472195.1

5. NAD kinase  dCTP, EC 2.7.1.23
   DCTP + NAD+ -> DCDP + H+ + NADP+  (cytosol)
   Genes: WP_007472195.1

6. NAD kinase  dTTP, EC 2.7.1.23
   DTTP + NAD+ -> DTDP + H+ + NADP+  (cytosol)
   Genes: WP_007472195.1

7. Phosphoribosylformylglycinamidine synthase, EC 6.3.5.3
   ATP + N2-Formyl-N1-(5-phospho-D-ribosyl)glycinamide + L-Glutamine + H2O -> ADP + 2-(Formamido)-N1-(5-phospho-D-ribosyl)acetamidine + L-Glutamate + 2 H+ + Phosphate  (cytosol)

8. Phosphoribosylaminoimidazole synthetase, EC 6.3.3.1
   ATP + 2-(Formamido)-N1-(5-phospho-D-ribosyl)acetamidine -> ADP + 5-amino-1-(5-phospho-D-ribosyl)imidazole + H+ + Phosphate  (cytosol)
   Genes: WP_007547042.1

9. Uricase, EC 1.7.3.3
   2 H2O + O2 + Urate -> Allantoin + CO2 + Hydrogen peroxide  (cytosol)

Subsystem: Nucleotides and nucleic acids